AMP biosynthesis via de novo pathway in Sciurus vulgaris

Class: Purine metabolism. Proteins placed by automatic annotation (unreviewed entries).

Sub-pathway: AMP from IMP
Step 1 of 2: adenylosuccinate synthase (EC 6.3.4.4). Genes: ADSS1 (A0A8D2CQR4), ENSSVLG00005013129.1 (A0A8D2CXB6), ENSSVLG00005013030.1 (A0A8D2CXK3), ENSSVLG00005013189.1 (A0A8D2CYG2), ADSS (A0A8D2JR57)
  IMP + L-aspartate + GTP = N(6)-(1,2-dicarboxyethyl)-AMP + GDP + phosphate + 2 H(+) [RHEA:15753]
Step 2 of 2: adenylosuccinate lyase (EC 4.3.2.2). Genes: ENSSVLG00005018698.1 (A0A8D2DFH9)
  (2S)-2-[5-amino-1-(5-phospho-beta-D-ribosyl)imidazole-4-carboxamido]succinate = 5-amino-1-(5-phospho-beta-D-ribosyl)imidazole-4-carboxamide + fumarate [RHEA:23920]
  N(6)-(1,2-dicarboxyethyl)-AMP = fumarate + AMP [RHEA:16853]
